# Citrate cycle (TCA cycle) - Geoalkalibacter subterraneus
KEGG pathway gsb00020
Organism: Geoalkalibacter subterraneus (Prokaryotes > Bacteria > Thermodesulfobacteriota > Geoalkalibacter)
Genes are placed on KEGG's reference pathway by orthology. The organism may not use every step.
Class: Metabolism > Carbohydrate metabolism

The citrate cycle (TCA cycle, Krebs cycle) is an important aerobic pathway for the final steps of the oxidation of carbohydrates and fatty acids. The cycle starts with acetyl-CoA, the activated form of acetate, derived from glycolysis and pyruvate oxidation for carbohydrates and from beta oxidation of fatty acids. The two-carbon acetyl group in acetyl-CoA is transferred to the four-carbon compound of oxaloacetate to form the six-carbon compound of citrate. In a series of reactions two carbons in citrate are oxidized to CO2 and the reaction pathway supplies NADH for use in the oxidative phosphorylation and other metabolic processes. The pathway also supplies important precursor metabolites including 2-oxoglutarate. At the end of the cycle the remaining four-carbon part is transformed back to oxaloacetate. According to the genome sequence data, many organisms seem to lack genes for the full cycle, but contain genes for specific segments.

Citrate cycle (TCA cycle, Krebs cycle) (module M00009, complete in this genome)
1. Acetyl-CoA + Oxaloacetate <=> Citrate. Citrate + CoA <=> Acetyl-CoA + H2O + Oxaloacetate (R00351, EC 2.3.3.1). Catalysed by citrate synthase: GSUB_05645.
2. Citrate <=> Isocitrate. Citrate <=> cis-Aconitate + H2O (R01325, EC 4.2.1.3). Catalysed by aconitate hydratase: acnA (GSUB_08440); aconitate hydratase 2 / 2-methylisocitrate dehydratase: GSUB_04840. Then: Isocitrate <=> cis-Aconitate + H2O (R01900, EC 4.2.1.3). Catalysed by aconitate hydratase: acnA; aconitate hydratase 2 / 2-methylisocitrate dehydratase: GSUB_04840. Alternatively: Citrate <=> Isocitrate (R01324, EC 4.2.1.3). Catalysed by aconitate hydratase: acnA; aconitate hydratase 2 / 2-methylisocitrate dehydratase: GSUB_04840.
3. Isocitrate => 2-Oxoglutarate. Isocitrate + NADP+ <=> Oxalosuccinate + NADPH + H+ (R01899, EC 1.1.1.42). Catalysed by isocitrate dehydrogenase: GSUB_04810. Then: Oxalosuccinate <=> 2-Oxoglutarate + CO2 (R00268, EC 1.1.1.42). Catalysed by isocitrate dehydrogenase: GSUB_04810. Alternatively: Isocitrate + NADP+ <=> 2-Oxoglutarate + CO2 + NADPH + H+ (R00267, EC 1.1.1.42). Catalysed by isocitrate dehydrogenase: GSUB_04810.
4. 2-Oxoglutarate + Enzyme N6-(lipoyl)lysine => [Dihydrolipoyllysine-residue succinyltransferase] S-succinyldihydrolipoyllysine. 2-Oxoglutarate + Thiamin diphosphate <=> 3-Carboxy-1-hydroxypropyl-ThPP + CO2 (R00621, EC 1.2.4.2). Catalysed by 2-oxoglutarate dehydrogenase E1 component: sucA (GSUB_02640). Then: 3-Carboxy-1-hydroxypropyl-ThPP + Enzyme N6-(lipoyl)lysine <=> [Dihydrolipoyllysine-residue succinyltransferase] S-succinyldihydrolipoyllysine + Thiamin diphosphate (R03316, EC 1.2.4.2). Catalysed by 2-oxoglutarate dehydrogenase E1 component: sucA. Alternatively: 2-Oxoglutarate + Enzyme N6-(lipoyl)lysine <=> [Dihydrolipoyllysine-residue succinyltransferase] S-succinyldihydrolipoyllysine + CO2 (R01700, EC 1.2.4.2). Catalysed by 2-oxoglutarate dehydrogenase E1 component: sucA.
5. [Dihydrolipoyllysine-residue succinyltransferase] S-succinyldihydrolipoyllysine <=> Succinyl-CoA + Enzyme N6-(dihydrolipoyl)lysine. Succinyl-CoA + Enzyme N6-(dihydrolipoyl)lysine <=> CoA + [Dihydrolipoyllysine-residue succinyltransferase] S-succinyldihydrolipoyllysine (R02570, EC 2.3.1.61). Catalysed by 2-oxoglutarate dehydrogenase E2 component (dihydrolipoamide succinyltransferase): GSUB_02645.
6. Enzyme N6-(dihydrolipoyl)lysine <=> Enzyme N6-(lipoyl)lysine. Enzyme N6-(dihydrolipoyl)lysine + NAD+ <=> Enzyme N6-(lipoyl)lysine + NADH + H+ (R07618, EC 1.8.1.4). Catalysed by dihydrolipoyl dehydrogenase: GSUB_12350.
- Alternative to steps 4-5: 2-Oxoglutarate <=> Succinyl-CoA. 2 Reduced ferredoxin + Succinyl-CoA + CO2 + 2 H+ <=> 2 Oxidized ferredoxin + 2-Oxoglutarate + CoA (R01197, EC 1.2.7.11, 1.2.7.3). Catalysed by 2-oxoglutarate/2-oxoacid ferredoxin oxidoreductase subunit alpha: GSUB_04825, GSUB_06820; 2-oxoglutarate/2-oxoacid ferredoxin oxidoreductase subunit beta: GSUB_04830, GSUB_06825; 2-oxoglutarate ferredoxin oxidoreductase subunit delta: GSUB_04820, GSUB_06815; 2-oxoglutarate ferredoxin oxidoreductase subunit gamma: GSUB_04835, GSUB_06830.
7. Succinyl-CoA <=> Succinate. ATP + Succinate + CoA <=> ADP + Orthophosphate + Succinyl-CoA (R00405, EC 6.2.1.5). Catalysed by succinyl-CoA synthetase alpha subunit: GSUB_01830; succinyl-CoA synthetase beta subunit: sucC (GSUB_01825).
8. Succinate <=> Fumarate. Quinone + Succinate <=> Hydroquinone + Fumarate (R02164, EC 1.3.5.1). Catalysed by succinate dehydrogenase flavoprotein subunit: sdhA (GSUB_04110); succinate dehydrogenase iron-sulfur subunit: GSUB_04105; succinate dehydrogenase cytochrome b subunit: GSUB_04115.
9. Fumarate <=> (S)-Malate. (S)-Malate <=> Fumarate + H2O (R01082, EC 4.2.1.2). Catalysed by fumarate hydratase, class I: GSUB_11495; fumarate hydratase, class II: aspA (GSUB_00825).
10. (S)-Malate <=> Oxaloacetate. (S)-Malate + NAD+ <=> Oxaloacetate + NADH + H+ (R00342, EC 1.1.1.37). Catalysed by malate dehydrogenase: GSUB_04815.

Further reactions
- Pyruvate <=> Acetyl-CoA. 2 Reduced ferredoxin + Acetyl-CoA + CO2 + 2 H+ <=> 2 Oxidized ferredoxin + Pyruvate + CoA (R01196, EC 1.2.7.1, 1.2.7.11). Catalysed by 2-oxoglutarate/2-oxoacid ferredoxin oxidoreductase subunit alpha: GSUB_04825, GSUB_06820; 2-oxoglutarate/2-oxoacid ferredoxin oxidoreductase subunit beta: GSUB_04830, GSUB_06825; pyruvate-ferredoxin/flavodoxin oxidoreductase: GSUB_01310.
- Oxaloacetate => Phosphoenolpyruvate. ATP + Oxaloacetate <=> ADP + Phosphoenolpyruvate + CO2 (R00341, EC 4.1.1.49). Catalysed by phosphoenolpyruvate carboxykinase (ATP): GSUB_15835.
- Pyruvate => Oxaloacetate. ATP + Pyruvate + HCO3- <=> ADP + Orthophosphate + Oxaloacetate (R00344, EC 6.4.1.1). Catalysed by pyruvate carboxylase: GSUB_04775.

Compounds on the reference map, across all species
Pyruvate; Acetyl-CoA; 2-Oxoglutarate; Oxaloacetate; Succinate; Thiamin diphosphate; Phosphoenolpyruvate; Succinyl-CoA; Fumarate; (S)-Malate; Citrate; Isocitrate; cis-Aconitate; 2-(alpha-Hydroxyethyl)thiamine diphosphate; Oxalosuccinate; 3-Carboxy-1-hydroxypropyl-ThPP; Enzyme N6-(lipoyl)lysine; Enzyme N6-(dihydrolipoyl)lysine; [Dihydrolipoyllysine-residue succinyltransferase] S-succinyldihydrolipoyllysine; [Dihydrolipoyllysine-residue acetyltransferase] S-acetyldihydrolipoyllysine

Modules complete in this genome
- Citrate cycle, first carbon oxidation, oxaloacetate => 2-oxoglutarate (M00010)
- Citrate cycle, second carbon oxidation, 2-oxoglutarate => oxaloacetate (M00011)
- Gluconeogenesis, oxaloacetate => fructose-6P (M00003)
- Citrate cycle (TCA cycle, Krebs cycle) (M00009)
- Pyruvate oxidation, pyruvate => acetyl-CoA (M00307)

Related pathways
- Glycolysis / Gluconeogenesis; Ascorbate and aldarate metabolism; Fatty acid biosynthesis; Fatty acid degradation; Oxidative phosphorylation; Arginine biosynthesis; Alanine, aspartate and glutamate metabolism; Valine, leucine and isoleucine degradation; Tyrosine metabolism; D-Amino acid metabolism; Glyoxylate and dicarboxylate metabolism
